One subsystem of EMBL GEMs Campylobacter hepaticus HV10, a genome-scale metabolic model of Campylobacter hepaticus HV10: 3 reactions and 3 genes.
The model file names no subsystems; reactions are grouped by the subsystem or pathway that their identifiers have in BiGG, VMH, KEGG or MetaCyc, so a group may be only a fragment of its pathway.

1. Murein polymerizing transglycosylase
   2 Undecaprenyl-diphospho-N-acetylmuramoyl-(N-acetylglucosamine)-L-ala-D-glu-meso-2,6-diaminopimeloyl-D-ala-D-ala [cytosol] → 2 H+ [cytosol] + 2 Undecaprenyl diphosphate [cytosol] + Two linked disacharide pentapeptide murein units (uncrosslinked, middle of chain) [periplasm]
   Genes: A2J15_RS04475 [WP_066777121_1] or A2J15_RS04540 [WP_066777158_1]

2. Murein crosslinking transpeptidase 1A:(A2pm->D-ala) (periplasm)
   Two linked disacharide pentapeptide murein units (uncrosslinked, middle of chain) → D-Alanine + Two disacharide linked murein units, pentapeptide crosslinked tetrapeptide (A2pm->D-ala) (middle of chain)  (periplasm)
   Genes: mrdA [WP_066776714_1]

3. Murein L,D-carboxypeptidase (murein5px4p) (periplasm), EC 3.4.17.13
   H2O + Two disacharide linked murein units, pentapeptide crosslinked tetrapeptide (A2pm->D-ala) (middle of chain) → D-Alanyl-D-alanine + Two disacharide linked murein units, tripeptide crosslinked tetrapeptide (A2pm->D-ala) (middle of chain)  (periplasm)

Genes: mrdA, A2J15_RS04475, A2J15_RS04540

Subsystem: Murein Biosynthesis